evm.TU.contig_34071 targets (part 1 of 4)
Carica papaya, PlantRegMap

Method: promoter scan with the factor's binding motif, no further support

Genes with the motif in their promoter (4123):
evm.TU.contig_26180, evm.TU.contig_26555, evm.TU.contig_26701, evm.TU.contig_27094, evm.TU.contig_27319, evm.TU.contig_27813, evm.TU.contig_28432, evm.TU.contig_28668, evm.TU.contig_28828, evm.TU.contig_28966, evm.TU.contig_29070, evm.TU.contig_29211, evm.TU.contig_29275, evm.TU.contig_29397, evm.TU.contig_29550, evm.TU.contig_29561, evm.TU.contig_29609, evm.TU.contig_29844, evm.TU.contig_29990, evm.TU.contig_30057, evm.TU.contig_30379, evm.TU.contig_30444, evm.TU.contig_30557, evm.TU.contig_30685, evm.TU.contig_30749,
evm.TU.contig_30780, evm.TU.contig_30904, evm.TU.contig_30909, evm.TU.contig_30987, evm.TU.contig_31037, evm.TU.contig_31115, evm.TU.contig_31165, evm.TU.contig_31183, evm.TU.contig_31191, evm.TU.contig_31224, evm.TU.contig_31283, evm.TU.contig_31347, evm.TU.contig_31349, evm.TU.contig_31416, evm.TU.contig_31503, evm.TU.contig_31515, evm.TU.contig_31644, evm.TU.contig_31645, evm.TU.contig_31850, evm.TU.contig_31870, evm.TU.contig_31881, evm.TU.contig_31926, evm.TU.contig_32082, evm.TU.contig_32183, evm.TU.contig_32193,
evm.TU.contig_32224, evm.TU.contig_32259, evm.TU.contig_32331, evm.TU.contig_32339, evm.TU.contig_32361, evm.TU.contig_32595, evm.TU.contig_32761, evm.TU.contig_32795, evm.TU.contig_32853, evm.TU.contig_32965, evm.TU.contig_33076, evm.TU.contig_33100, evm.TU.contig_33159, evm.TU.contig_33192, evm.TU.contig_33229, evm.TU.contig_33362, evm.TU.contig_33370, evm.TU.contig_33386, evm.TU.contig_33459, evm.TU.contig_33460, evm.TU.contig_33461, evm.TU.contig_33491, evm.TU.contig_33573, evm.TU.contig_33583, evm.TU.contig_33773,
evm.TU.contig_33832, evm.TU.contig_33845, evm.TU.contig_33867, evm.TU.contig_33903, evm.TU.contig_33939, evm.TU.contig_34009, evm.TU.contig_34038, evm.TU.contig_34042, evm.TU.contig_34045, evm.TU.contig_34152, evm.TU.contig_34274, evm.TU.contig_34279, evm.TU.contig_34363, evm.TU.contig_34427, evm.TU.contig_34438, evm.TU.contig_34472, evm.TU.contig_34479, evm.TU.contig_34480, evm.TU.contig_34499, evm.TU.contig_34650, evm.TU.contig_34684, evm.TU.contig_34690, evm.TU.contig_34705, evm.TU.contig_34848, evm.TU.contig_34860,
evm.TU.contig_34891, evm.TU.contig_34894, evm.TU.contig_34911, evm.TU.contig_34924, evm.TU.contig_35052, evm.TU.contig_35073, evm.TU.contig_35114, evm.TU.contig_35116, evm.TU.contig_35152, evm.TU.contig_35194, evm.TU.contig_35203, evm.TU.contig_35213, evm.TU.contig_35235, evm.TU.contig_35268, evm.TU.contig_35275, evm.TU.contig_35335, evm.TU.contig_35339, evm.TU.contig_35435, evm.TU.contig_35439, evm.TU.contig_35458, evm.TU.contig_35461, evm.TU.contig_35483, evm.TU.contig_35575, evm.TU.contig_35582, evm.TU.contig_35625,
evm.TU.contig_35655, evm.TU.contig_35658, evm.TU.contig_35723, evm.TU.contig_35820, evm.TU.contig_35821, evm.TU.contig_35870, evm.TU.contig_35936, evm.TU.contig_36028, evm.TU.contig_36052, evm.TU.contig_36087, evm.TU.contig_36104, evm.TU.contig_36235, evm.TU.contig_36246, evm.TU.contig_36352, evm.TU.contig_36359, evm.TU.contig_36366, evm.TU.contig_36375, evm.TU.contig_36471, evm.TU.contig_36472, evm.TU.contig_36484, evm.TU.contig_36543, evm.TU.contig_36669, evm.TU.contig_36699, evm.TU.contig_36731, evm.TU.contig_36743,
evm.TU.contig_36768, evm.TU.contig_36770, evm.TU.contig_36879, evm.TU.contig_36888, evm.TU.contig_36910, evm.TU.contig_36937, evm.TU.contig_36940, evm.TU.contig_37089, evm.TU.contig_37112, evm.TU.contig_37122, evm.TU.contig_37170, evm.TU.contig_37183, evm.TU.contig_37401, evm.TU.contig_37565, evm.TU.contig_37589, evm.TU.contig_37590, evm.TU.contig_37721, evm.TU.contig_37791, evm.TU.contig_37803, evm.TU.contig_37837, evm.TU.contig_37886, evm.TU.contig_37900, evm.TU.contig_38087, evm.TU.contig_38112, evm.TU.contig_38170,
evm.TU.contig_38183, evm.TU.contig_38314, evm.TU.contig_38326, evm.TU.contig_38368, evm.TU.contig_38388, evm.TU.contig_38432, evm.TU.contig_38519, evm.TU.contig_38535, evm.TU.contig_38542, evm.TU.contig_38580, evm.TU.contig_38626, evm.TU.contig_38638, evm.TU.contig_38684, evm.TU.contig_38707, evm.TU.contig_38753, evm.TU.contig_38781, evm.TU.contig_38846, evm.TU.contig_38868, evm.TU.contig_38901, evm.TU.contig_38936, evm.TU.contig_38999, evm.TU.contig_39081, evm.TU.contig_39093, evm.TU.contig_39131, evm.TU.contig_39165,
evm.TU.contig_39196, evm.TU.contig_39241, evm.TU.contig_39277, evm.TU.contig_39355, evm.TU.contig_39365, evm.TU.contig_39516, evm.TU.contig_39542, evm.TU.contig_39629, evm.TU.contig_39681, evm.TU.contig_39760, evm.TU.contig_39771, evm.TU.contig_39823, evm.TU.contig_40086, evm.TU.contig_40192, evm.TU.contig_40392, evm.TU.contig_40412, evm.TU.contig_40434, evm.TU.contig_40480, evm.TU.contig_40732, evm.TU.contig_40747, evm.TU.contig_40768, evm.TU.contig_40851, evm.TU.contig_40865, evm.TU.contig_40888, evm.TU.contig_40990,
evm.TU.contig_40991, evm.TU.contig_41035, evm.TU.contig_41137, evm.TU.contig_41259, evm.TU.contig_41324, evm.TU.contig_41548, evm.TU.contig_41589, evm.TU.contig_41679, evm.TU.contig_41782, evm.TU.contig_41892, evm.TU.contig_41904, evm.TU.contig_41962, evm.TU.contig_42029, evm.TU.contig_42072, evm.TU.contig_42133, evm.TU.contig_42160, evm.TU.contig_42279, evm.TU.contig_42286, evm.TU.contig_42297, evm.TU.contig_42302, evm.TU.contig_42410, evm.TU.contig_42514, evm.TU.contig_42596, evm.TU.contig_42620, evm.TU.contig_42761,
evm.TU.contig_43137, evm.TU.contig_43201, evm.TU.contig_43223, evm.TU.contig_43368, evm.TU.contig_43441, evm.TU.contig_43572, evm.TU.contig_43668, evm.TU.contig_43701, evm.TU.contig_43781, evm.TU.contig_43956, evm.TU.contig_44068, evm.TU.contig_44098, evm.TU.contig_44118, evm.TU.contig_44142, evm.TU.contig_44151, evm.TU.contig_44160, evm.TU.contig_44232, evm.TU.contig_44270, evm.TU.contig_44280, evm.TU.contig_44284, evm.TU.contig_44292, evm.TU.contig_44335, evm.TU.contig_44490, evm.TU.contig_44539, evm.TU.contig_44587,
evm.TU.contig_44597, evm.TU.contig_44644, evm.TU.contig_44692, evm.TU.contig_44844, evm.TU.contig_44940, evm.TU.contig_45053, evm.TU.contig_45061, evm.TU.contig_45104, evm.TU.contig_45198, evm.TU.contig_45264, evm.TU.contig_45377, evm.TU.contig_45452, evm.TU.contig_45467, evm.TU.contig_45647, evm.TU.contig_45820, evm.TU.contig_45863, evm.TU.contig_46005, evm.TU.contig_46309, evm.TU.contig_46554, evm.TU.contig_46822, evm.TU.contig_46919, evm.TU.contig_47084, evm.TU.contig_47183, evm.TU.contig_47412, evm.TU.contig_47483,
evm.TU.contig_47529, evm.TU.contig_47754, evm.TU.contig_47758, evm.TU.contig_47958, evm.TU.contig_47972, evm.TU.contig_48276, evm.TU.supercontig_0.113, evm.TU.supercontig_0.114, evm.TU.supercontig_0.117, evm.TU.supercontig_0.127, evm.TU.supercontig_0.133, evm.TU.supercontig_0.145, evm.TU.supercontig_0.146, evm.TU.supercontig_0.18, evm.TU.supercontig_0.202, evm.TU.supercontig_0.28, evm.TU.supercontig_0.36, evm.TU.supercontig_0.37, evm.TU.supercontig_0.48, evm.TU.supercontig_0.63, evm.TU.supercontig_0.73, evm.TU.supercontig_1.104, evm.TU.supercontig_1.105, evm.TU.supercontig_1.11, evm.TU.supercontig_1.110,
evm.TU.supercontig_1.111, evm.TU.supercontig_1.115, evm.TU.supercontig_1.118, evm.TU.supercontig_1.132, evm.TU.supercontig_1.135, evm.TU.supercontig_1.137, evm.TU.supercontig_1.139, evm.TU.supercontig_1.14, evm.TU.supercontig_1.15, evm.TU.supercontig_1.152, evm.TU.supercontig_1.155, evm.TU.supercontig_1.164, evm.TU.supercontig_1.166, evm.TU.supercontig_1.169, evm.TU.supercontig_1.17, evm.TU.supercontig_1.18, evm.TU.supercontig_1.189, evm.TU.supercontig_1.19, evm.TU.supercontig_1.2, evm.TU.supercontig_1.201, evm.TU.supercontig_1.203, evm.TU.supercontig_1.206, evm.TU.supercontig_1.212, evm.TU.supercontig_1.214, evm.TU.supercontig_1.239,
evm.TU.supercontig_1.250, evm.TU.supercontig_1.253, evm.TU.supercontig_1.256, evm.TU.supercontig_1.264, evm.TU.supercontig_1.271, evm.TU.supercontig_1.279, evm.TU.supercontig_1.297, evm.TU.supercontig_1.3, evm.TU.supercontig_1.30, evm.TU.supercontig_1.303, evm.TU.supercontig_1.307, evm.TU.supercontig_1.308, evm.TU.supercontig_1.312, evm.TU.supercontig_1.318, evm.TU.supercontig_1.320, evm.TU.supercontig_1.321, evm.TU.supercontig_1.326, evm.TU.supercontig_1.328, evm.TU.supercontig_1.337, evm.TU.supercontig_1.347, evm.TU.supercontig_1.349, evm.TU.supercontig_1.35, evm.TU.supercontig_1.354, evm.TU.supercontig_1.359, evm.TU.supercontig_1.361,
evm.TU.supercontig_1.362, evm.TU.supercontig_1.374, evm.TU.supercontig_1.379, evm.TU.supercontig_1.38, evm.TU.supercontig_1.408, evm.TU.supercontig_1.411, evm.TU.supercontig_1.415, evm.TU.supercontig_1.417, evm.TU.supercontig_1.43, evm.TU.supercontig_1.430, evm.TU.supercontig_1.45, evm.TU.supercontig_1.46, evm.TU.supercontig_1.55, evm.TU.supercontig_1.56, evm.TU.supercontig_1.62, evm.TU.supercontig_1.68, evm.TU.supercontig_1.76, evm.TU.supercontig_1.79, evm.TU.supercontig_1.8, evm.TU.supercontig_1.88, evm.TU.supercontig_10.103, evm.TU.supercontig_10.108, evm.TU.supercontig_10.111, evm.TU.supercontig_10.124, evm.TU.supercontig_10.128,
evm.TU.supercontig_10.132, evm.TU.supercontig_10.156, evm.TU.supercontig_10.16, evm.TU.supercontig_10.160, evm.TU.supercontig_10.165, evm.TU.supercontig_10.186, evm.TU.supercontig_10.202, evm.TU.supercontig_10.204, evm.TU.supercontig_10.208, evm.TU.supercontig_10.220, evm.TU.supercontig_10.221, evm.TU.supercontig_10.223, evm.TU.supercontig_10.233, evm.TU.supercontig_10.258, evm.TU.supercontig_10.262, evm.TU.supercontig_10.31, evm.TU.supercontig_10.37, evm.TU.supercontig_10.38, evm.TU.supercontig_10.42, evm.TU.supercontig_10.64, evm.TU.supercontig_10.66, evm.TU.supercontig_10.74, evm.TU.supercontig_10.78, evm.TU.supercontig_10.82, evm.TU.supercontig_10.97,
evm.TU.supercontig_10.98, evm.TU.supercontig_100.11, evm.TU.supercontig_100.20, evm.TU.supercontig_100.7, evm.TU.supercontig_101.10, evm.TU.supercontig_101.2, evm.TU.supercontig_101.33, evm.TU.supercontig_101.36, evm.TU.supercontig_101.42, evm.TU.supercontig_101.6, evm.TU.supercontig_101.9, evm.TU.supercontig_1018.1, evm.TU.supercontig_102.1, evm.TU.supercontig_102.13, evm.TU.supercontig_102.14, evm.TU.supercontig_102.19, evm.TU.supercontig_102.2, evm.TU.supercontig_102.4, evm.TU.supercontig_102.9, evm.TU.supercontig_1021.2, evm.TU.supercontig_1025.2, evm.TU.supercontig_1026.2, evm.TU.supercontig_1028.1, evm.TU.supercontig_1028.2, evm.TU.supercontig_103.16,
evm.TU.supercontig_103.18, evm.TU.supercontig_103.20, evm.TU.supercontig_103.31, evm.TU.supercontig_103.36, evm.TU.supercontig_103.49, evm.TU.supercontig_103.51, evm.TU.supercontig_103.57, evm.TU.supercontig_103.67, evm.TU.supercontig_103.70, evm.TU.supercontig_103.8, evm.TU.supercontig_103.85, evm.TU.supercontig_103.89, evm.TU.supercontig_103.97, evm.TU.supercontig_103.98, evm.TU.supercontig_1030.2, evm.TU.supercontig_104.108, evm.TU.supercontig_104.112, evm.TU.supercontig_104.16, evm.TU.supercontig_104.18, evm.TU.supercontig_104.29, evm.TU.supercontig_104.33, evm.TU.supercontig_104.39, evm.TU.supercontig_104.43, evm.TU.supercontig_104.49, evm.TU.supercontig_104.57,
evm.TU.supercontig_104.58, evm.TU.supercontig_104.68, evm.TU.supercontig_104.75, evm.TU.supercontig_104.79, evm.TU.supercontig_104.81, evm.TU.supercontig_104.86, evm.TU.supercontig_104.9, evm.TU.supercontig_104.96, evm.TU.supercontig_1055.1, evm.TU.supercontig_1057.1, evm.TU.supercontig_1059.4, evm.TU.supercontig_106.103, evm.TU.supercontig_106.107, evm.TU.supercontig_106.108, evm.TU.supercontig_106.113, evm.TU.supercontig_106.114, evm.TU.supercontig_106.25, evm.TU.supercontig_106.26, evm.TU.supercontig_106.38, evm.TU.supercontig_106.39, evm.TU.supercontig_106.42, evm.TU.supercontig_106.49, evm.TU.supercontig_106.61, evm.TU.supercontig_106.78, evm.TU.supercontig_106.90,
evm.TU.supercontig_106.96, evm.TU.supercontig_106.97, evm.TU.supercontig_1064.1, evm.TU.supercontig_1065.2, evm.TU.supercontig_1066.1, evm.TU.supercontig_107.103, evm.TU.supercontig_107.104, evm.TU.supercontig_107.108, evm.TU.supercontig_107.110, evm.TU.supercontig_107.116, evm.TU.supercontig_107.117, evm.TU.supercontig_107.118, evm.TU.supercontig_107.12, evm.TU.supercontig_107.122, evm.TU.supercontig_107.18, evm.TU.supercontig_107.19, evm.TU.supercontig_107.25, evm.TU.supercontig_107.28, evm.TU.supercontig_107.31, evm.TU.supercontig_107.4, evm.TU.supercontig_107.44, evm.TU.supercontig_107.55, evm.TU.supercontig_107.60, evm.TU.supercontig_107.66, evm.TU.supercontig_107.69,
evm.TU.supercontig_107.8, evm.TU.supercontig_107.82, evm.TU.supercontig_107.92, evm.TU.supercontig_107.93, evm.TU.supercontig_108.10, evm.TU.supercontig_108.13, evm.TU.supercontig_108.28, evm.TU.supercontig_108.32, evm.TU.supercontig_108.37, evm.TU.supercontig_108.57, evm.TU.supercontig_108.61, evm.TU.supercontig_108.72, evm.TU.supercontig_108.75, evm.TU.supercontig_109.1, evm.TU.supercontig_109.10, evm.TU.supercontig_109.12, evm.TU.supercontig_109.18, evm.TU.supercontig_109.26, evm.TU.supercontig_109.38, evm.TU.supercontig_109.5, evm.TU.supercontig_109.6, evm.TU.supercontig_109.7, evm.TU.supercontig_1097.2, evm.TU.supercontig_1097.3, evm.TU.supercontig_11.1,
evm.TU.supercontig_11.119, evm.TU.supercontig_11.12, evm.TU.supercontig_11.127, evm.TU.supercontig_11.128, evm.TU.supercontig_11.152, evm.TU.supercontig_11.153, evm.TU.supercontig_11.160, evm.TU.supercontig_11.174, evm.TU.supercontig_11.27, evm.TU.supercontig_11.32, evm.TU.supercontig_11.33, evm.TU.supercontig_11.38, evm.TU.supercontig_11.40, evm.TU.supercontig_11.66, evm.TU.supercontig_11.70, evm.TU.supercontig_11.75, evm.TU.supercontig_11.93, evm.TU.supercontig_11.99, evm.TU.supercontig_110.10, evm.TU.supercontig_110.15, evm.TU.supercontig_110.16, evm.TU.supercontig_110.18, evm.TU.supercontig_110.2, evm.TU.supercontig_110.29, evm.TU.supercontig_110.30,
evm.TU.supercontig_110.31, evm.TU.supercontig_110.35, evm.TU.supercontig_110.37, evm.TU.supercontig_110.9, evm.TU.supercontig_1103.1, evm.TU.supercontig_111.19, evm.TU.supercontig_111.27, evm.TU.supercontig_111.34, evm.TU.supercontig_111.56, evm.TU.supercontig_111.57, evm.TU.supercontig_111.60, evm.TU.supercontig_1118.1, evm.TU.supercontig_1119.2, evm.TU.supercontig_112.10, evm.TU.supercontig_112.12, evm.TU.supercontig_112.14, evm.TU.supercontig_112.15, evm.TU.supercontig_112.21, evm.TU.supercontig_112.35, evm.TU.supercontig_112.4, evm.TU.supercontig_112.42, evm.TU.supercontig_112.49, evm.TU.supercontig_112.58, evm.TU.supercontig_112.7, evm.TU.supercontig_112.71,
evm.TU.supercontig_112.75, evm.TU.supercontig_112.80, evm.TU.supercontig_112.82, evm.TU.supercontig_112.87, evm.TU.supercontig_112.88, evm.TU.supercontig_112.92, evm.TU.supercontig_112.93, evm.TU.supercontig_112.94, evm.TU.supercontig_112.96, evm.TU.supercontig_1124.2, evm.TU.supercontig_1125.1, evm.TU.supercontig_1127.3, evm.TU.supercontig_113.10, evm.TU.supercontig_113.16, evm.TU.supercontig_113.20, evm.TU.supercontig_113.22, evm.TU.supercontig_113.26, evm.TU.supercontig_113.27, evm.TU.supercontig_113.28, evm.TU.supercontig_113.3, evm.TU.supercontig_113.38, evm.TU.supercontig_113.43, evm.TU.supercontig_113.46, evm.TU.supercontig_113.47, evm.TU.supercontig_113.50,
evm.TU.supercontig_113.64, evm.TU.supercontig_113.67, evm.TU.supercontig_114.1, evm.TU.supercontig_114.16, evm.TU.supercontig_114.24, evm.TU.supercontig_114.25, evm.TU.supercontig_114.4, evm.TU.supercontig_114.40, evm.TU.supercontig_114.51, evm.TU.supercontig_114.55, evm.TU.supercontig_114.8, evm.TU.supercontig_1141.2, evm.TU.supercontig_1142.2, evm.TU.supercontig_115.11, evm.TU.supercontig_115.14, evm.TU.supercontig_115.15, evm.TU.supercontig_115.37, evm.TU.supercontig_115.44, evm.TU.supercontig_115.52, evm.TU.supercontig_115.54, evm.TU.supercontig_115.62, evm.TU.supercontig_115.65, evm.TU.supercontig_1158.3, evm.TU.supercontig_116.10, evm.TU.supercontig_116.14,
evm.TU.supercontig_116.15, evm.TU.supercontig_116.25, evm.TU.supercontig_116.26, evm.TU.supercontig_116.32, evm.TU.supercontig_116.33, evm.TU.supercontig_116.36, evm.TU.supercontig_116.39, evm.TU.supercontig_116.54, evm.TU.supercontig_116.58, evm.TU.supercontig_116.61, evm.TU.supercontig_116.63, evm.TU.supercontig_116.67, evm.TU.supercontig_116.70, evm.TU.supercontig_116.76, evm.TU.supercontig_116.79, evm.TU.supercontig_116.8, evm.TU.supercontig_116.87, evm.TU.supercontig_1163.1, evm.TU.supercontig_1166.1, evm.TU.supercontig_117.22, evm.TU.supercontig_117.25, evm.TU.supercontig_117.27, evm.TU.supercontig_117.3, evm.TU.supercontig_117.38, evm.TU.supercontig_117.49,
evm.TU.supercontig_117.67, evm.TU.supercontig_117.74, evm.TU.supercontig_117.80, evm.TU.supercontig_117.82, evm.TU.supercontig_117.83, evm.TU.supercontig_117.9, evm.TU.supercontig_1175.2, evm.TU.supercontig_118.17, evm.TU.supercontig_118.18, evm.TU.supercontig_118.39, evm.TU.supercontig_1183.1, evm.TU.supercontig_119.10, evm.TU.supercontig_119.11, evm.TU.supercontig_119.21, evm.TU.supercontig_119.24, evm.TU.supercontig_119.30, evm.TU.supercontig_119.33, evm.TU.supercontig_119.49, evm.TU.supercontig_119.51, evm.TU.supercontig_119.55, evm.TU.supercontig_119.60, evm.TU.supercontig_119.65, evm.TU.supercontig_119.77, evm.TU.supercontig_1195.3, evm.TU.supercontig_1199.3,
evm.TU.supercontig_12.102, evm.TU.supercontig_12.108, evm.TU.supercontig_12.126, evm.TU.supercontig_12.128, evm.TU.supercontig_12.129, evm.TU.supercontig_12.14, evm.TU.supercontig_12.147, evm.TU.supercontig_12.170, evm.TU.supercontig_12.174, evm.TU.supercontig_12.182, evm.TU.supercontig_12.198, evm.TU.supercontig_12.206, evm.TU.supercontig_12.209, evm.TU.supercontig_12.213, evm.TU.supercontig_12.218, evm.TU.supercontig_12.225, evm.TU.supercontig_12.234, evm.TU.supercontig_12.238, evm.TU.supercontig_12.253, evm.TU.supercontig_12.267, evm.TU.supercontig_12.279, evm.TU.supercontig_12.289, evm.TU.supercontig_12.293, evm.TU.supercontig_12.294, evm.TU.supercontig_12.296,
evm.TU.supercontig_12.297, evm.TU.supercontig_12.305, evm.TU.supercontig_12.306, evm.TU.supercontig_12.32, evm.TU.supercontig_12.43, evm.TU.supercontig_12.77, evm.TU.supercontig_12.83, evm.TU.supercontig_12.87, evm.TU.supercontig_12.97, evm.TU.supercontig_120.10, evm.TU.supercontig_120.14, evm.TU.supercontig_120.17, evm.TU.supercontig_120.18, evm.TU.supercontig_120.19, evm.TU.supercontig_120.22, evm.TU.supercontig_120.26, evm.TU.supercontig_120.27, evm.TU.supercontig_120.28, evm.TU.supercontig_120.32, evm.TU.supercontig_120.34, evm.TU.supercontig_120.39, evm.TU.supercontig_120.48, evm.TU.supercontig_120.5, evm.TU.supercontig_120.52, evm.TU.supercontig_1201.1,
evm.TU.supercontig_1205.3, evm.TU.supercontig_121.1, evm.TU.supercontig_121.21, evm.TU.supercontig_121.22, evm.TU.supercontig_121.23, evm.TU.supercontig_1212.3, evm.TU.supercontig_1213.3, evm.TU.supercontig_1214.1, evm.TU.supercontig_1214.2, evm.TU.supercontig_1218.1, evm.TU.supercontig_122.11, evm.TU.supercontig_122.15, evm.TU.supercontig_122.17, evm.TU.supercontig_122.22, evm.TU.supercontig_122.24, evm.TU.supercontig_122.26, evm.TU.supercontig_122.27, evm.TU.supercontig_122.29, evm.TU.supercontig_122.31, evm.TU.supercontig_122.36, evm.TU.supercontig_122.45, evm.TU.supercontig_122.8, evm.TU.supercontig_123.10, evm.TU.supercontig_123.38, evm.TU.supercontig_123.45,
evm.TU.supercontig_123.46, evm.TU.supercontig_123.51, evm.TU.supercontig_123.53, evm.TU.supercontig_124.17, evm.TU.supercontig_124.19, evm.TU.supercontig_124.22, evm.TU.supercontig_124.29, evm.TU.supercontig_124.43, evm.TU.supercontig_124.47, evm.TU.supercontig_124.52, evm.TU.supercontig_124.53, evm.TU.supercontig_1240.2, evm.TU.supercontig_1244.3, evm.TU.supercontig_1245.1, evm.TU.supercontig_1246.1, evm.TU.supercontig_1247.2, evm.TU.supercontig_125.21, evm.TU.supercontig_125.55, evm.TU.supercontig_125.57, evm.TU.supercontig_125.7, evm.TU.supercontig_125.8, evm.TU.supercontig_1253.1, evm.TU.supercontig_1258.4, evm.TU.supercontig_126.17, evm.TU.supercontig_126.27,
evm.TU.supercontig_126.35, evm.TU.supercontig_126.4, evm.TU.supercontig_126.6, evm.TU.supercontig_126.8, evm.TU.supercontig_127.14, evm.TU.supercontig_127.2, evm.TU.supercontig_127.24, evm.TU.supercontig_127.3, evm.TU.supercontig_127.31, evm.TU.supercontig_127.34, evm.TU.supercontig_127.36, evm.TU.supercontig_127.40, evm.TU.supercontig_127.53, evm.TU.supercontig_127.54, evm.TU.supercontig_127.6, evm.TU.supercontig_128.1, evm.TU.supercontig_128.17, evm.TU.supercontig_128.22, evm.TU.supercontig_128.25, evm.TU.supercontig_128.27, evm.TU.supercontig_128.28, evm.TU.supercontig_128.32, evm.TU.supercontig_128.33, evm.TU.supercontig_128.40, evm.TU.supercontig_128.43,
evm.TU.supercontig_128.5, evm.TU.supercontig_128.56, evm.TU.supercontig_128.6, evm.TU.supercontig_129.12, evm.TU.supercontig_129.17, evm.TU.supercontig_129.27, evm.TU.supercontig_129.28, evm.TU.supercontig_129.36, evm.TU.supercontig_129.40, evm.TU.supercontig_129.50, evm.TU.supercontig_129.6, evm.TU.supercontig_129.64, evm.TU.supercontig_129.69, evm.TU.supercontig_129.7, evm.TU.supercontig_129.74, evm.TU.supercontig_129.76, evm.TU.supercontig_129.78, evm.TU.supercontig_1296.1, evm.TU.supercontig_13.102, evm.TU.supercontig_13.110, evm.TU.supercontig_13.118, evm.TU.supercontig_13.12, evm.TU.supercontig_13.122, evm.TU.supercontig_13.133, evm.TU.supercontig_13.150,
evm.TU.supercontig_13.152, evm.TU.supercontig_13.153, evm.TU.supercontig_13.16, evm.TU.supercontig_13.161, evm.TU.supercontig_13.164, evm.TU.supercontig_13.166, evm.TU.supercontig_13.18, evm.TU.supercontig_13.188, evm.TU.supercontig_13.193, evm.TU.supercontig_13.197, evm.TU.supercontig_13.205, evm.TU.supercontig_13.206, evm.TU.supercontig_13.214, evm.TU.supercontig_13.22, evm.TU.supercontig_13.220, evm.TU.supercontig_13.221, evm.TU.supercontig_13.231, evm.TU.supercontig_13.237, evm.TU.supercontig_13.250, evm.TU.supercontig_13.251, evm.TU.supercontig_13.259, evm.TU.supercontig_13.264, evm.TU.supercontig_13.266, evm.TU.supercontig_13.267, evm.TU.supercontig_13.270,
evm.TU.supercontig_13.273, evm.TU.supercontig_13.29, evm.TU.supercontig_13.293, evm.TU.supercontig_13.299, evm.TU.supercontig_13.305, evm.TU.supercontig_13.40, evm.TU.supercontig_13.42, evm.TU.supercontig_13.44, evm.TU.supercontig_13.66, evm.TU.supercontig_13.67, evm.TU.supercontig_13.72, evm.TU.supercontig_13.8, evm.TU.supercontig_13.82, evm.TU.supercontig_13.86, evm.TU.supercontig_13.87, evm.TU.supercontig_13.89, evm.TU.supercontig_13.90, evm.TU.supercontig_130.17, evm.TU.supercontig_130.18, evm.TU.supercontig_130.49, evm.TU.supercontig_130.66, evm.TU.supercontig_1301.1, evm.TU.supercontig_1307.1, evm.TU.supercontig_1309.1, evm.TU.supercontig_131.11,
evm.TU.supercontig_131.12, evm.TU.supercontig_131.14, evm.TU.supercontig_131.16, evm.TU.supercontig_131.20, evm.TU.supercontig_131.22, evm.TU.supercontig_131.26, evm.TU.supercontig_131.49, evm.TU.supercontig_131.52, evm.TU.supercontig_131.62, evm.TU.supercontig_131.72, evm.TU.supercontig_131.86, evm.TU.supercontig_131.87, evm.TU.supercontig_131.93, evm.TU.supercontig_132.10, evm.TU.supercontig_132.12, evm.TU.supercontig_132.13, evm.TU.supercontig_132.15, evm.TU.supercontig_132.19, evm.TU.supercontig_132.20, evm.TU.supercontig_132.22, evm.TU.supercontig_132.23, evm.TU.supercontig_132.25, evm.TU.supercontig_132.30, evm.TU.supercontig_132.32, evm.TU.supercontig_132.43,
evm.TU.supercontig_132.46, evm.TU.supercontig_132.47, evm.TU.supercontig_132.54, evm.TU.supercontig_132.55, evm.TU.supercontig_132.56, evm.TU.supercontig_132.59, evm.TU.supercontig_132.60, evm.TU.supercontig_132.7, evm.TU.supercontig_132.73, evm.TU.supercontig_1322.1, evm.TU.supercontig_133.11, evm.TU.supercontig_133.14, evm.TU.supercontig_133.19, evm.TU.supercontig_133.2, evm.TU.supercontig_133.4, evm.TU.supercontig_1332.1, evm.TU.supercontig_1337.2, evm.TU.supercontig_1337.3, evm.TU.supercontig_134.11, evm.TU.supercontig_134.3, evm.TU.supercontig_1346.4, evm.TU.supercontig_1348.1, evm.TU.supercontig_135.12, evm.TU.supercontig_135.15, evm.TU.supercontig_135.26,
evm.TU.supercontig_135.28, evm.TU.supercontig_135.30, evm.TU.supercontig_135.33, evm.TU.supercontig_135.34, evm.TU.supercontig_135.38, evm.TU.supercontig_135.40, evm.TU.supercontig_135.43, evm.TU.supercontig_1356.2, evm.TU.supercontig_136.20, evm.TU.supercontig_136.24, evm.TU.supercontig_136.3, evm.TU.supercontig_136.4, evm.TU.supercontig_136.5, evm.TU.supercontig_136.52, evm.TU.supercontig_136.53, evm.TU.supercontig_136.66, evm.TU.supercontig_1360.1, evm.TU.supercontig_1361.1, evm.TU.supercontig_137.19, evm.TU.supercontig_137.26, evm.TU.supercontig_137.27, evm.TU.supercontig_137.5, evm.TU.supercontig_137.9, evm.TU.supercontig_1376.2, evm.TU.supercontig_1379.1,
evm.TU.supercontig_138.12, evm.TU.supercontig_138.13, evm.TU.supercontig_138.20, evm.TU.supercontig_138.29, evm.TU.supercontig_138.5, evm.TU.supercontig_138.55, evm.TU.supercontig_139.1, evm.TU.supercontig_139.14, evm.TU.supercontig_139.15, evm.TU.supercontig_139.18, evm.TU.supercontig_139.20, evm.TU.supercontig_139.22, evm.TU.supercontig_139.25, evm.TU.supercontig_139.30, evm.TU.supercontig_139.34, evm.TU.supercontig_139.36, evm.TU.supercontig_139.37, evm.TU.supercontig_139.42, evm.TU.supercontig_139.64, evm.TU.supercontig_139.74, evm.TU.supercontig_139.76, evm.TU.supercontig_14.101, evm.TU.supercontig_14.111, evm.TU.supercontig_14.117, evm.TU.supercontig_14.126,
evm.TU.supercontig_14.129, evm.TU.supercontig_14.133, evm.TU.supercontig_14.136, evm.TU.supercontig_14.140, evm.TU.supercontig_14.144, evm.TU.supercontig_14.159, evm.TU.supercontig_14.165, evm.TU.supercontig_14.168, evm.TU.supercontig_14.169, evm.TU.supercontig_14.172, evm.TU.supercontig_14.175, evm.TU.supercontig_14.176, evm.TU.supercontig_14.179, evm.TU.supercontig_14.187, evm.TU.supercontig_14.192, evm.TU.supercontig_14.193, evm.TU.supercontig_14.198, evm.TU.supercontig_14.20, evm.TU.supercontig_14.200, evm.TU.supercontig_14.217, evm.TU.supercontig_14.219, evm.TU.supercontig_14.231, evm.TU.supercontig_14.24, evm.TU.supercontig_14.243, evm.TU.supercontig_14.249,
evm.TU.supercontig_14.25, evm.TU.supercontig_14.260, evm.TU.supercontig_14.261, evm.TU.supercontig_14.3, evm.TU.supercontig_14.32, evm.TU.supercontig_14.33, evm.TU.supercontig_14.39, evm.TU.supercontig_14.41, evm.TU.supercontig_14.42, evm.TU.supercontig_14.44, evm.TU.supercontig_14.5, evm.TU.supercontig_14.6, evm.TU.supercontig_14.64, evm.TU.supercontig_14.67, evm.TU.supercontig_14.7, evm.TU.supercontig_14.70, evm.TU.supercontig_14.76, evm.TU.supercontig_14.79, evm.TU.supercontig_14.80, evm.TU.supercontig_14.88, evm.TU.supercontig_14.99, evm.TU.supercontig_140.14, evm.TU.supercontig_140.32, evm.TU.supercontig_140.38, evm.TU.supercontig_140.4,
evm.TU.supercontig_140.40, evm.TU.supercontig_140.44, evm.TU.supercontig_140.5, evm.TU.supercontig_140.55, evm.TU.supercontig_140.9, evm.TU.supercontig_1400.1, evm.TU.supercontig_1401.1, evm.TU.supercontig_141.13, evm.TU.supercontig_141.14, evm.TU.supercontig_141.17, evm.TU.supercontig_141.5, evm.TU.supercontig_1414.3, evm.TU.supercontig_142.19, evm.TU.supercontig_142.32, evm.TU.supercontig_142.35, evm.TU.supercontig_142.41, evm.TU.supercontig_142.47, evm.TU.supercontig_142.59, evm.TU.supercontig_1420.1, evm.TU.supercontig_143.6, evm.TU.supercontig_144.11, evm.TU.supercontig_144.26, evm.TU.supercontig_144.8, evm.TU.supercontig_1440.1, evm.TU.supercontig_1440.2
